Purine nucleoside salvage in Fluoribacter dumoffii

Class: Purine metabolism. Proteins placed by automatic annotation (unreviewed entries).

Other members. Genes: xapA (NCTC11370_01630, A0A377G9T8)
